Propanoate metabolism - Faecalibacterium prausnitzii SL3/3
KEGG pathway fpa00640
Organism: Faecalibacterium prausnitzii SL3/3 (Prokaryotes > Bacteria > Clostridia > Faecalibacterium)
Projected from a reference pathway through KEGG orthologs, so not all of it need apply to this organism.
Class: Metabolism > Carbohydrate metabolism

## Reactions
* Propanoyl-CoA <=> Propenoyl-CoA. Electron-transferring flavoprotein + Propanoyl-CoA <=> Reduced electron-transferring flavoprotein + Propenoyl-CoA (R04432, EC 1.3.8.1). Catalysed by butyryl-CoA dehydrogenase: FPR_29610.
* Oxaloacetate + Propanoyl-CoA <=> 2-Methylcitrate. 2-Methylcitrate + CoA <=> Propanoyl-CoA + Oxaloacetate + H2O (R00931, EC 2.3.3.5). Catalysed by 2-methylcitrate synthase: FPR_01920, FPR_26140.
* Propanoyl phosphate <=> Propanoyl-CoA. Propanoyl-CoA + Orthophosphate <=> Propanoyl phosphate + CoA (R00921, EC 2.3.1.8). Catalysed by phosphate acetyltransferase: FPR_28080.
* 2-Oxobutanoate <=> Propanoyl-CoA. 2-Oxobutanoate + CoA <=> Propanoyl-CoA + Formate (R06987, EC 2.3.1.54). Catalysed by formate C-acetyltransferase: FPR_12470.
* Propanoate <=> Propanoyl phosphate. ATP + Propanoate <=> ADP + Propanoyl phosphate (R01353, EC 2.7.2.1). Catalysed by acetate kinase: FPR_13740.
* Acetyl-CoA => Malonyl-CoA. ATP + Acetyl-CoA + HCO3- <=> ADP + Orthophosphate + Malonyl-CoA (R00742, EC 6.4.1.2). Catalysed by acetyl-CoA carboxylase carboxyl transferase subunit alpha: FPR_14840; acetyl-CoA carboxylase carboxyl transferase subunit beta: FPR_14830.
* Glycerone phosphate => Methylglyoxal. Glycerone phosphate <=> Methylglyoxal + Orthophosphate (R01016, EC 4.2.3.3). Catalysed by methylglyoxal synthase: FPR_21570, FPR_29470.
* Propane-1,2-diol <=> (S)-Lactaldehyde. Propane-1,2-diol + NAD+ <=> (S)-Lactaldehyde + NADH + H+ (R02257, EC 1.1.1.77). Catalysed by lactaldehyde reductase: FPR_25610.
* Methylglyoxal => Hydroxyacetone. Methylglyoxal + NADH + H+ <=> Hydroxyacetone + NAD+ (R10718, EC 1.1.1.-). Catalysed by methylglyoxal reductase: FPR_10110.
